A KEGG organism pathway
Organism: Leptospira kirschneri (Prokaryotes > Bacteria > Spirochaetota > Leptospira)
The steps and any description are KEGG's general ones. This genome's genes are matched to them by orthology.

Reactions:
Acetoacetyl-CoA => Acetyl-CoA. 2 Acetyl-CoA <=> CoA + Acetoacetyl-CoA (R00238, EC 2.3.1.9). Catalysed by acetyl-CoA C-acetyltransferase: FH602_06855, FH602_10475.
[Dihydrolipoyllysine-residue succinyltransferase] S-glutaryldihydrolipoyllysine => Glutaryl-CoA. Glutaryl-CoA + Enzyme N6-(dihydrolipoyl)lysine <=> CoA + [Dihydrolipoyllysine-residue succinyltransferase] S-glutaryldihydrolipoyllysine (R02571, EC 2.3.1.61). Catalysed by 2-oxoglutarate dehydrogenase E2 component (dihydrolipoamide succinyltransferase): odhB (FH602_14110).
Enzyme N6-(dihydrolipoyl)lysine => Enzyme N6-(lipoyl)lysine. Enzyme N6-(dihydrolipoyl)lysine + NAD+ <=> Enzyme N6-(lipoyl)lysine + NADH + H+ (R07618, EC 1.8.1.4). Catalysed by dihydrolipoyl dehydrogenase: lpdA (FH602_11190), lpdA (FH602_14115).
L-Lysine <=> (3S)-3,6-Diaminohexanoate (R00461, EC 5.4.3.2). Catalysed by lysine 2,3-aminomutase: FH602_00390, FH602_11785.
4-Trimethylammoniobutanal => 4-Trimethylammoniobutanoate. 4-Trimethylammoniobutanal + NAD+ + H2O <=> 4-Trimethylammoniobutanoate + NADH + H+ (R03283, EC 1.2.1.3). Catalysed by aldehyde dehydrogenase (NAD+): FH602_08935.

This pathway is Lysine degradation - Leptospira kirschneri.
KEGG pathway lkr00310
Class: Metabolism > Amino acid metabolism
